Alpha-ribazole biosynthesis in Mobilisporobacter senegalensis

Class: Nucleoside biosynthesis. Proteins placed by automatic annotation (unreviewed entries).

Sub-pathway: alpha-ribazole from 5,6-dimethylbenzimidazole
Step 1 of 2: nicotinate-nucleotide--dimethylbenzimidazole phosphoribosyltransferase (EC 2.4.2.21). Genes: cobT (EDD66_101249, A0A3N1XZG1)
  5,6-dimethylbenzimidazole + nicotinate beta-D-ribonucleotide = alpha-ribazole 5'-phosphate + nicotinate + H(+) [RHEA:11196]
